Clusters of the STRING functional association network
Organism: Roseibium album
Each line gives the genes, then the name.

CTQ64203.1, yfbT, CTQ74278.1, hcaT, CTQ76010.1, CTQ76014.1, CTQ77031.1, CTQ77035.1, CTQ78370.1, yihX_2, CTQ78386.1, CTQ78989.1, mltB_5, CTQ78995.1, nudC, CTQ79000.1, CTQ79003.1, CTQ79004.1, CTQ79006.1, ybaB, CTQ80176.1 -> Mostly uncharacterized, incl. Haloacid dehalogenase-like hydrolase, and Glyoxalase/Bleomycin resistance protein/Dioxygenase superfamily
CTQ74278.1, CTQ76010.1, CTQ76014.1, CTQ78370.1, yihX_2, CTQ78386.1, CTQ78989.1, mltB_5, CTQ78995.1, nudC, CTQ79000.1, CTQ79003.1, CTQ79004.1, CTQ79006.1, ybaB, CTQ80176.1 -> Mostly uncharacterized, incl. HIT domain, and Protease inhibitor Inh
CTQ78989.1, mltB_5, CTQ78995.1, nudC, CTQ79000.1 -> Mixed, incl. HIT domain, and NADH metabolic process
CTQ74278.1, CTQ76010.1, CTQ76014.1, CTQ78370.1, yihX_2, CTQ78386.1, CTQ80176.1 -> Mixed, incl. Protease inhibitor Inh, and Domain of unknown function DUF3291
CTQ64203.1, yfbT, hcaT, CTQ77031.1, CTQ77035.1 -> Mixed, incl. Cell Wall Hydrolase, and Nucleobase-containing compound transport
CTQ65240.1, CTQ66273.1, CTQ66957.1, yghU, CTQ66973.1, CTQ69125.1, CTQ69130.1, CTQ69147.1, CTQ69151.1, crnA_1, aldH_1, CTQ70512.1, CTQ70856.1, CTQ70974.1, CTQ74440.1, CTQ74443.1, CTQ74447.1, dadA_1, CTQ74453.1, CTQ74456.1, CTQ74469.1, CTQ74476.1, CTQ74479.1, CTQ77854.1, CTQ77865.1, CTQ78137.1, marR_2, CTQ78439.1, CTQ78441.1, CTQ78443.1, CTQ78445.1, CTQ78601.1, CTQ78606.1, CTQ78608.1, CTQ78614.1, CTQ79516.1, CTQ79548.1, dapA_7, CTQ80350.1, dadA_2, CTQ80352.1, CTQ80353.1 -> Mostly uncharacterized, incl. MttB-like superfamily, and Creatinase/Aminopeptidase P/Spt16, N-terminal
CTQ65240.1, CTQ66273.1, CTQ66957.1, yghU, CTQ66973.1, CTQ69125.1, CTQ69130.1, CTQ69147.1, CTQ69151.1, crnA_1, CTQ70512.1, CTQ70856.1, CTQ70974.1, CTQ77854.1, CTQ77865.1, CTQ78137.1, marR_2, CTQ78439.1, CTQ78441.1, CTQ78443.1, CTQ78445.1, CTQ78606.1, CTQ78608.1, CTQ78614.1, CTQ79516.1, CTQ79548.1 -> Mixed, incl. MttB-like superfamily, and Creatinase/Aminopeptidase P/Spt16, N-terminal
CTQ65240.1, CTQ66273.1, CTQ69125.1, CTQ69130.1, CTQ69147.1, CTQ69151.1, crnA_1, CTQ70512.1, CTQ70856.1, CTQ70974.1, CTQ77854.1, CTQ77865.1, CTQ78137.1, marR_2, CTQ78606.1, CTQ78608.1, CTQ78614.1, CTQ79516.1, CTQ79548.1 -> Mixed, incl. MttB-like superfamily, and Creatinase/Aminopeptidase P/Spt16, N-terminal
CTQ69125.1, CTQ70856.1, CTQ77854.1, CTQ77865.1, CTQ78137.1, marR_2, CTQ78606.1, CTQ78608.1, CTQ78614.1, CTQ79516.1, CTQ79548.1 -> Mixed, incl. MttB-like superfamily, and 2Fe-2S iron-sulfur cluster binding domain
CTQ69125.1, CTQ77854.1, CTQ78606.1, CTQ78608.1, CTQ78614.1, CTQ79516.1 -> MttB-like superfamily, and 2Fe-2S iron-sulfur cluster binding domain
CTQ66273.1, CTQ69130.1, CTQ69147.1, CTQ69151.1, CTQ70512.1, CTQ70974.1 -> Mixed, incl. ABC transporter, phosphonate, periplasmic substrate-binding protein , and Fatty acid desaturase
aldH_1, CTQ74440.1, CTQ74443.1, CTQ74447.1, dadA_1, CTQ74453.1, CTQ74456.1, dapA_7, CTQ80350.1, dadA_2, CTQ80352.1, CTQ80353.1 -> Mixed, incl. Cell activation, and PepSY domain
dapA_7, CTQ80350.1, dadA_2, CTQ80352.1, CTQ80353.1 -> Cell activation, and Pyridine nucleotide-disulphide oxidoreductase
CTQ74440.1, CTQ74443.1, CTQ74447.1, dadA_1, CTQ74453.1, CTQ74456.1 -> Mixed, incl. PepSY domain, and Sodium/solute symporter superfamily
dgoD_3, gabR_3, alkJ_4, puuB_3, CTQ68488.1, CTQ68491.1, CTQ68494.1, CTQ68499.1, CTQ68502.1, CTQ69489.1, betC_1, CTQ72609.1, CTQ72612.1, CTQ72617.1, alkJ_6, CTQ72970.1, gpr_1, CTQ73196.1, nagG, eutQ, alkJ_7, CTQ76916.1, betC_2, fadR, betA, betB_4, cycF, CTQ80262.1 -> Mixed, incl. Glucose-methanol-choline oxidoreductase, and Choline-sulfatase
CTQ69489.1, betC_1, CTQ72609.1, CTQ72612.1, CTQ72617.1, alkJ_6, CTQ72970.1, gpr_1, CTQ73196.1, nagG, eutQ, alkJ_7, CTQ76916.1, betC_2, fadR, betA, betB_4, cycF, CTQ80262.1 -> Mixed, incl. Glucose-methanol-choline oxidoreductase, and Choline-sulfatase
CTQ69489.1, betC_1, CTQ73196.1, alkJ_7, CTQ76916.1, betC_2 -> Mixed, incl. Choline-sulfatase, and Tetratricopeptide repeat
CTQ72609.1, CTQ72612.1, CTQ72617.1, alkJ_6, fadR, betA, betB_4 -> Mixed, incl. Glucose-methanol-choline oxidoreductase, and Oxidation
gcvT_1, gcvH_1, glyA, gcvP, gcvH_2, gcvT_6, lpd3_1, glyA2, metH_1, metF, yitJ, folD, fhs, metH_2, CTQ78610.1, acsE, glyA1, gcvT_11 -> One carbon pool by folate, and Glycine cleavage complex
gcvT_1, gcvH_1, glyA, metH_1, metF, yitJ, folD, fhs, metH_2, CTQ78610.1, acsE, glyA1 -> Tetrahydrofolate interconversion, and Cobalamin binding
CTQ68488.1, CTQ68491.1, CTQ68494.1, CTQ68499.1, CTQ68502.1 -> Mixed, incl. YcaO-like domain, and Serine-type endopeptidase activity
metH_1, metF, yitJ, metH_2, CTQ78610.1, acsE -> Cobalamin binding, and FAD-linked oxidoreductase-like
CTQ65002.1, CTQ66049.1, CTQ66051.1, CTQ66054.1, CTQ68750.1, CTQ68754.1, CTQ68757.1, tpm, CTQ69935.1, CTQ70596.1, CTQ70599.1, CTQ70601.1, yxeP_1, CTQ70605.1, CTQ70608.1, CTQ70613.1, CTQ70615.1, CTQ73108.1, CTQ73111.1, CTQ73114.1, CTQ73117.1, CTQ74973.1, mta, CTQ76829.1, CTQ81051.1, CTQ81052.1, CTQ81053.1, CTQ81054.1 -> Mostly uncharacterized, incl. Sulfite exporter TauE/SafE, and Amidohydrolase
CTQ65002.1, tpm, CTQ69935.1, CTQ70596.1, CTQ70599.1, CTQ70601.1, yxeP_1, CTQ70605.1, CTQ70608.1, CTQ70613.1, CTQ70615.1, CTQ74973.1 -> Mixed, incl. Sulfite exporter TauE/SafE, and Amidohydrolase
CTQ70596.1, CTQ70599.1, CTQ70601.1, yxeP_1, CTQ70605.1, CTQ70608.1 -> Mixed, incl. Amidohydrolase, and Ribosomal protein L11 methyltransferase (PrmA)
CTQ66049.1, CTQ66051.1, CTQ66054.1, CTQ73108.1, CTQ73111.1, CTQ73114.1, CTQ73117.1, mta, CTQ76829.1, CTQ81051.1, CTQ81052.1, CTQ81053.1, CTQ81054.1 -> Mostly uncharacterized, incl. Tetracyclin repressor-like, C-terminal domain (WHG), and DNA methylation on adenine
CTQ66049.1, CTQ66051.1, CTQ66054.1, CTQ81051.1, CTQ81052.1, CTQ81053.1, CTQ81054.1 -> Mixed, incl. DNA methylation on adenine, and Protein deacylation
CTQ73108.1, CTQ73111.1, CTQ73114.1, CTQ73117.1, mta, CTQ76829.1 -> Mixed, incl. Tetracyclin repressor-like, C-terminal domain (WHG), and Heat shock protein binding
hemG, hemN_1, CTQ65832.1, hemH, CTQ69908.1, CTQ69913.1, CTQ69915.1, yciC_1, CTQ70584.1, hemC, cbiX, bioY_1, yvqK, CTQ72215.1, hemE, bioM, bioN, bioY_2, CTQ73685.1, ydjA, CTQ74666.1, nfrA, CTQ75662.1, CTQ77344.1, hemF, cobS_2, nemA, hemB, azr_3, CTQ79018.1, cysG_1, cobH, cobL, cobI, cobJ, cobM, cobB_2, cobA, cbiD, cobK, C1-hpah_2, cysG_2, cobP, yciC_3, cobN, cobO, CTQ80580.1, CTQ80581.1, cobQ, CTQ80583.1, CTQ80584.1, cobD-2, cobD, CTQ80593.1, hemL -> Tetrapyrrole biosynthetic process, and Nitroreductase
hemG, hemN_1, CTQ65832.1, hemH, CTQ70584.1, hemC, cbiX, bioY_1, yvqK, CTQ72215.1, hemE, bioM, bioN, bioY_2, CTQ73685.1, ydjA, CTQ74666.1, nfrA, CTQ75662.1, CTQ77344.1, hemF, cobS_2, nemA, hemB, azr_3, CTQ79018.1, cysG_1, cobH, cobL, cobI, cobJ, cobM, cobB_2, cobA, cbiD, cobK, C1-hpah_2, cysG_2, cobP, cobN, cobO, cobQ, cobD-2, cobD, CTQ80593.1, hemL -> Tetrapyrrole biosynthetic process, and Nitroreductase
CTQ65832.1, CTQ70584.1, hemC, cbiX, bioY_1, yvqK, bioM, bioN, bioY_2, CTQ73685.1, ydjA, CTQ74666.1, nfrA, CTQ75662.1, CTQ77344.1, cobS_2, nemA, hemB, azr_3, CTQ79018.1, cysG_1, cobH, cobL, cobI, cobJ, cobM, cobB_2, cobA, cbiD, cobK, C1-hpah_2, cysG_2, cobP, cobN, cobO, cobQ, cobD-2, cobD, CTQ80593.1, hemL -> Cobalamin metabolic process, and Nitroreductase
CTQ70584.1, hemC, cbiX, bioY_1, yvqK, bioM, bioN, bioY_2, CTQ74666.1, cobS_2, hemB, CTQ79018.1, cysG_1, cobH, cobL, cobI, cobJ, cobM, cobB_2, cobA, cbiD, cobK, cysG_2, cobP, cobN, cobO, cobQ, cobD-2, cobD, CTQ80593.1, hemL -> Cobalamin metabolic process, and BioY family
CTQ70584.1, hemC, cbiX, yvqK, cobS_2, hemB, CTQ79018.1, cysG_1, cobH, cobL, cobI, cobJ, cobM, cobB_2, cobA, cbiD, cobK, cysG_2, cobP, cobN, cobO, cobQ, cobD-2, cobD, hemL -> Cobalamin metabolic process, and Porphyrin biosynthesis
cbiX, yvqK, cobS_2, CTQ79018.1, cysG_1, cobH, cobL, cobI, cobJ, cobM, cobB_2, cbiD, cobK, cysG_2, cobP, cobN, cobO, cobQ, cobD-2, cobD -> Cobalamin metabolic process
cobH, cobL, cobI, cobJ, cobM, cbiD, cobK -> Tetrapyrrole methylase, and Cobalamin metabolic process
cobS_2, cobP, cobQ, cobD-2, cobD -> Cobalamin transport, and Threonine-phosphate decarboxylase activity
gcvT_1, gcvH_1, glyA, folD, fhs, glyA1 -> Tetrahydrofolate interconversion, and Glycine catabolic process
CTQ70584.1, hemC, hemB, cobA, hemL -> Porphyrin biosynthesis, and Uroporphyrin-III C-methyltransferase
bioY_1, bioM, bioN, bioY_2, CTQ74666.1, CTQ80593.1 -> Mixed, incl. BioY family, and Cobalt ion transport
CTQ65832.1, nfrA, CTQ75662.1, CTQ77344.1, nemA, azr_3, C1-hpah_2 -> Nitroreductase, and NADPH-dependent FMN reductase-like
